Protein lipoylation via exogenous pathway in Heterostelium album PN500

Class: Protein modification. Proteins placed by automatic annotation (unreviewed entries).

Sub-pathway: protein N(6)-(lipoyl)lysine from lipoate
Step 1 of 2: lipoate--protein ligase (EC 6.3.1.20). Genes: PPL_00279 (D3AW12)
  L-lysyl-[lipoyl-carrier protein] + (R)-lipoate + ATP = N(6)-[(R)-lipoyl]-L-lysyl-[lipoyl-carrier protein] + AMP + diphosphate + H(+) [RHEA:49288]
